CDP-diacylglycerol biosynthesis in Pseudoduganella aquatica

Class: Phospholipid metabolism. Proteins placed by automatic annotation (unreviewed entries).

Sub-pathway: CDP-diacylglycerol from sn-glycerol 3-phosphate
Step 3 of 3: phosphatidate cytidylyltransferase (EC 2.7.7.41). Genes: GTP77_16010 (A0A7X4HCV3)
  a 1,2-diacyl-sn-glycero-3-phosphate + CTP + H(+) = a CDP-1,2-diacyl-sn-glycerol + diphosphate [RHEA:16229]
